MapMan bin: Lipid metabolism > phytosterol biosynthesis > plant sterol pathway > delta7-sterol C-5 desaturase
Species: Citrus clementina
Database: MapMan bin assignment (PLAZA 5.0)
Identifier: 5.5.1.5
Parent bin: Lipid metabolism > phytosterol biosynthesis > plant sterol pathway

Genes assigned to this bin (1):
- LOC18038634 (delta(7)-sterol-C5(6)-desaturase)
